MapMan bin: RNA processing > mRNA silencing > miRNA pathway > DCL1-HYL1 miRNA biogenesis complex > component SERRATE
Species: Helianthus annuus
Database: MapMan bin assignment (PLAZA 5.0)
Identifier: 16.9.2.1.3
Parent bin: RNA processing > mRNA silencing > miRNA pathway > DCL1-HYL1 miRNA biogenesis complex

Genes assigned to this bin (4):
HanXRQChr03g0091691, HanXRQChr03g0091701, HanXRQChr04g0127701, HanXRQChr13g0420901
